Organism: Aspergillus parasiticus. Proteins placed by automatic annotation (unreviewed entries).

Member: pyridoxal 5'-phosphate synthase (glutamine hydrolyzing) (EC 4.3.3.6). Genes: BDV34DRAFT_186661 (A0A5N6DZM3)
  aldehydo-D-ribose 5-phosphate + D-glyceraldehyde 3-phosphate + L-glutamine = pyridoxal 5'-phosphate + L-glutamate + phosphate + 3 H2O + H(+) [RHEA:31507]

Pathway: pyridoxal 5'-phosphate biosynthesis (cofactor biosynthesis) in Aspergillus parasiticus.
